Organism: Streptomyces diacarni. Proteins placed by automatic annotation (unreviewed entries).

Sub-pathway: FAD from FMN
Step 1 of 1: FAD synthase (EC 2.7.7.2); riboflavin kinase (EC 2.7.1.26). Genes: DTL70_25070 (A0A367ERC8)
  FMN + ATP + H(+) = FAD + diphosphate [RHEA:17237]
  riboflavin + ATP = FMN + ADP + H(+) [RHEA:14357]

Pathway: FAD biosynthesis (cofactor biosynthesis) in Streptomyces diacarni.
